egg_c (haecon-GEM): Glycerolipid metabolism
Organism: Haemonchus contortus
3 reactions and 7 genes.

reaction | equation | compartment | EC | gene rule | PMID
MAR00675: ATP:acylglycerol 3-phosphotransferase | 1-acylglycerol-LD-PE pool + ATP → ADP + H+ + 1-acylglycerol-3P pool | cytosol | 2.7.1.94 | V3C99_013263 | -
MAR00588: acyl-CoA:1-acyl-sn-glycerol-3-phosphate 2-O-acyltransferase | 1-acylglycerol-3P pool + acyl-CoA pool → CoA + phosphatidate-LD-TAG pool | cytosol | 2.3.1.51 | V3C99_003853 or V3C99_015392 or V3C99_017043 or V3C99_018559 | -
MAR07599: CDPethanolamine:1-alkyl-2-acylglycerol ethanolaminephosphotransferase | 1-alkyl-2-acylglycerol + CDP-ethanolamine → 1-alkyl-2-acylglycerophosphoethanolamine + CMP + H+ | cytosol | 2.7.8.1 | V3C99_003914 or V3C99_017086 | -